Allograft rejection - Trichosurus vulpecula (common brushtail)
KEGG pathway tvp05330
Organism: Trichosurus vulpecula (common brushtail) (Eukaryotes > Animals > Mammals > other Metatheria)
Projected from a reference pathway through KEGG orthologs, so not all of it need apply to this organism.
Class: Human Diseases > Immune disease

Allograft rejection is the consequence of the recipient's alloimmune response to nonself antigens expressed by donor tissues. After transplantation of organ allografts, there are two pathways of antigen presentation. In the direct pathway, recipient T cells react to intact allogeneic MHC molecules expressed on the surface of donor cells. This pathway would activate host CD4 or CD8 T cells. In contrast, donor MHC molecules (and all other proteins) shed from the graft can be taken up by host APCs and presented to recipient T cells in the context of self-MHC molecules - the indirect pathway. Such presentation activates predominantly CD4 T cells. A direct cytotoxic T-cell attack on graft cells can be made only by T cells that recognize the graft MHC molecules directly. Nontheless, T cells with indirect allospecificity can contribute to graft rejection by activating macrophages, which cause tissue injury and fibrosis, and are also likely to be important in the development of an alloantibody response to graft.

[Interactions and regulation (reference wiring, genes placed by orthology)]
  CD80/CD86 activates CD28.
  FASLG activates FAS.
  CD40LG activates CD40.

[Genes]
  118829430: granzyme B [K01353; EC 3.4.21.79]
  TNF (118858032): tumor necrosis factor [K03156]
  CD40 (118840774): tumor necrosis factor receptor superfamily member 5 [K03160]
  CD40LG (118832895): CD40 ligand [K03161]
  FASLG (118848364): tumor necrosis factor ligand superfamily member 6 [K04389]
  FAS (118829236): tumor necrosis factor receptor superfamily member 6 isoform X1 [K04390]
  118849748: interferon gamma [K04687]
  118849785: interferon gamma [K04687]
  118851250: interferon gamma [K04687]
  IL12A (118848889): interleukin-12 subunit alpha [K05406]
  CD80 (118839545): CD80 antigen [K05412]
  CD86 (118838730): CD86 antigen [K05413]
  IL12B (118842089): interleukin-12 subunit beta [K05425]
  IL5 (118844558): interleukin-5 [K05428]
  IL2 (118852823): interleukin-2 [K05429]
  IL4 (118841351): interleukin-4 [K05430]
  IL10 (118848292): interleukin-10 [K05443]
  CD28 (118847140): CD28 antigen [K06470]
  118833278: class I histocompatibility antigen, Gogo-OKO alpha chain-like [K06751]
  118858011: BOLA class I histocompatibility antigen, alpha chain BL3-7-like [K06751]
  118857865: HLA class II histocompatibility antigen, DRB1 beta chain-like [K06752]
  118858578: DLA class II histocompatibility antigen, DR-1 beta chain-like isoform X1 [K06752]
  PRF1 (118859095): perforin 1 [K07818]
